A KEGG organism pathway
Organism: Thermodesulfatator indicus (Prokaryotes > Bacteria > Thermodesulfobacteriota > Thermodesulfatator)
Projected from a reference pathway through KEGG orthologs, so not all of it need apply to this organism.

Reactions
- Malonyl-CoA + Acyl-carrier protein => Malonyl-[acyl-carrier protein]. Malonyl-CoA + Acyl-carrier protein <=> CoA + Malonyl-[acyl-carrier protein] (R01626, EC 2.3.1.39). Catalysed by [acyl-carrier-protein] S-malonyltransferase: Thein_0129.
- Apo-[acyl-carrier protein] => Acyl-carrier protein. CoA + Apo-[acyl-carrier protein] <=> Adenosine 3',5'-bisphosphate + Acyl-carrier protein (R01625, EC 2.7.8.7). Catalysed by holo-[acyl-carrier protein] synthase: Thein_0351.

Other genes on the map
- Thein_0378: acyl carrier protein [K02078]

This pathway is Mycolic acid biosynthesis - Thermodesulfatator indicus.
KEGG pathway tid00074
Class: Metabolism > Lipid metabolism
